1-deoxy-D-xylulose 5-phosphate biosynthesis in Frigidibacter mobilis

Class: Metabolic intermediate biosynthesis. Proteins placed by automatic annotation (unreviewed entries).

Sub-pathway: 1-deoxy-D-xylulose 5-phosphate from D-glyceraldehyde 3-phosphate and pyruvate
Step 1 of 1: 1-deoxy-D-xylulose-5-phosphate synthase (EC 2.2.1.7). Genes: dxs (AKL17_4266, A0A161GX79)
  D-glyceraldehyde 3-phosphate + pyruvate + H(+) = 1-deoxy-D-xylulose 5-phosphate + CO2 [RHEA:12605]
